Thiamine diphosphate biosynthesis in Novosphingobium fluoreni

Class: Cofactor biosynthesis. Proteins placed by automatic annotation (unreviewed entries).

Sub-pathway: thiamine phosphate from 4-amino-2-methyl-5-diphosphomethylpyrimidine and 4-methyl-5-(2-phosphoethyl)-thiazole
Step 1 of 1: thiamine phosphate synthase (EC 2.5.1.3). Genes: thiE (GGR39_001173, A0A7W6BX32)
  2-[(2R,5Z)-2-carboxy-4-methylthiazol-5(2H)-ylidene]ethyl phosphate + 4-amino-2-methyl-5-(diphosphooxymethyl)pyrimidine + 2 H(+) = thiamine phosphate + CO2 + diphosphate [RHEA:47844]
  4-methyl-5-(2-phosphooxyethyl)-thiazole + 4-amino-2-methyl-5-(diphosphooxymethyl)pyrimidine + H(+) = thiamine phosphate + diphosphate [RHEA:22328]
  2-(2-carboxy-4-methylthiazol-5-yl)ethyl phosphate + 4-amino-2-methyl-5-(diphosphooxymethyl)pyrimidine + 2 H(+) = thiamine phosphate + CO2 + diphosphate [RHEA:47848]

Sub-pathway: thiamine diphosphate from thiamine phosphate
Step 1 of 1: thiamine-phosphate kinase (EC 2.7.4.16). Genes: thiL (GGR39_002567, A0A7W6FYW0)
  thiamine phosphate + ATP = thiamine diphosphate + ADP [RHEA:15913]

Not placed at a step:
Member: phosphomethylpyrimidine synthase (EC 4.1.99.17). Genes: thiC (GGR39_002247, A0A7W6FZ14)
  5-amino-1-(5-phospho-beta-D-ribosyl)imidazole + S-adenosyl-L-methionine = 4-amino-2-methyl-5-(phosphooxymethyl)pyrimidine + CO + 5'-deoxyadenosine + formate + L-methionine + 3 H(+) [RHEA:24840]
Member: thiazole synthase (EC 2.8.1.10). Genes: thiG (GGR39_000352, A0A7W6BVL1)
  [ThiS sulfur-carrier protein]-C-terminal-Gly-aminoethanethioate + 2-iminoacetate + 1-deoxy-D-xylulose 5-phosphate = [ThiS sulfur-carrier protein]-C-terminal Gly-Gly + 2-[(2R,5Z)-2-carboxy-4-methylthiazol-5(2H)-ylidene]ethyl phosphate + 2 H2O + H(+) [RHEA:26297]
Other members. Genes: GGR39_000598 (A0A7W6FX48)
